Pathway: Folate biosynthesis - Gryllotalpicola protaetiae
KEGG pathway gry00790
Organism: Gryllotalpicola protaetiae (Prokaryotes > Bacteria > Actinomycetota > Gryllotalpicola)
The steps and any description are KEGG's general ones. This genome's genes are matched to them by orthology.
Only part of this genome's gene assignments is listed here.
Class: Metabolism > Metabolism of cofactors and vitamins

[Reactions]
- GTP => Formamidopyrimidine nucleoside triphosphate. GTP + H2O <=> Formamidopyrimidine nucleoside triphosphate (R00428, EC 3.5.4.16). Catalysed by GTP cyclohydrolase IA: folE (D7I44_05975).
- Formamidopyrimidine nucleoside triphosphate => 2,5-Diaminopyrimidine nucleoside triphosphate. Formamidopyrimidine nucleoside triphosphate + H2O <=> 2,5-Diaminopyrimidine nucleoside triphosphate + Formate (R05046, EC 3.5.4.16). Catalysed by GTP cyclohydrolase IA: folE.
- 2,5-Diaminopyrimidine nucleoside triphosphate <=> 2,5-Diamino-6-(5'-triphosphoryl-3',4'-trihydroxy-2'-oxopentyl)-amino-4-oxopyrimidine (R05048, EC 3.5.4.16). Catalysed by GTP cyclohydrolase IA: folE.
- 2,5-Diamino-6-(5'-triphosphoryl-3',4'-trihydroxy-2'-oxopentyl)-amino-4-oxopyrimidine => 7,8-Dihydroneopterin 3'-triphosphate. 7,8-Dihydroneopterin 3'-triphosphate + H2O <=> 2,5-Diamino-6-(5'-triphosphoryl-3',4'-trihydroxy-2'-oxopentyl)-amino-4-oxopyrimidine (R04639, EC 3.5.4.16). Catalysed by GTP cyclohydrolase IA: folE.
- 7,8-Dihydroneopterin => 6-(Hydroxymethyl)-7,8-dihydropterin. 7,8-Dihydroneopterin <=> Glycolaldehyde + 6-(Hydroxymethyl)-7,8-dihydropterin (R03504, EC 4.1.2.25). Catalysed by 7,8-dihydroneopterin aldolase/epimerase/oxygenase: folB (D7I44_05965).
- 6-(Hydroxymethyl)-7,8-dihydropterin => 6-Hydroxymethyl-7,8-dihydropterin diphosphate. ATP + 6-(Hydroxymethyl)-7,8-dihydropterin <=> AMP + 6-Hydroxymethyl-7,8-dihydropterin diphosphate (R03503, EC 2.7.6.3). Catalysed by 2-amino-4-hydroxy-6-hydroxymethyldihydropteridine diphosphokinase: folK (D7I44_05960).
- 6-(Hydroxymethyl)-7,8-dihydropterin => Dihydropteroate. 6-(Hydroxymethyl)-7,8-dihydropterin + 4-Aminobenzoate <=> Dihydropteroate + H2O (R03066, EC 2.5.1.15). Catalysed by dihydropteroate synthase: folP (D7I44_05970).
- 6-Hydroxymethyl-7,8-dihydropterin diphosphate => Dihydropteroate. 6-Hydroxymethyl-7,8-dihydropterin diphosphate + 4-Aminobenzoate <=> Diphosphate + Dihydropteroate (R03067, EC 2.5.1.15). Catalysed by dihydropteroate synthase: folP.
- GTP => 2,5-Diamino-6-(5-phospho-D-ribosylamino)pyrimidin-4(3H)-one. GTP + 4 H2O <=> Formate + 2,5-Diamino-6-(5-phospho-D-ribosylamino)pyrimidin-4(3H)-one + 2 Orthophosphate (R00425, EC 3.5.4.25). Catalysed by 3,4-dihydroxy 2-butanone 4-phosphate synthase / GTP cyclohydrolase II: ribA (D7I44_12275).
- GTP => (8S)-3',8-Cyclo-7,8-dihydroguanosine 5'-triphosphate. GTP + S-Adenosyl-L-methionine + Reduced acceptor <=> (8S)-3',8-Cyclo-7,8-dihydroguanosine 5'-triphosphate + 5'-Deoxyadenosine + L-Methionine + Acceptor (R09394, EC 4.1.99.22). Catalysed by GTP 3',8-cyclase: moaA (D7I44_10820).
- (8S)-3',8-Cyclo-7,8-dihydroguanosine 5'-triphosphate => Precursor Z. (8S)-3',8-Cyclo-7,8-dihydroguanosine 5'-triphosphate + H2O <=> Precursor Z + Diphosphate (R11372, EC 4.6.1.17). Catalysed by cyclic pyranopterin monophosphate synthase: moaC (D7I44_04250).
- 7,8-Dihydroneopterin => 7,8-Dihydroxanthopterin. 7,8-Dihydroneopterin + Oxygen <=> 7,8-Dihydroxanthopterin + Formate + Glycolaldehyde (R11037, EC 1.13.11.81). Catalysed by 7,8-dihydroneopterin aldolase/epimerase/oxygenase: folB.
- 7,8-Dihydroneopterin <=> 7,8-Dihydromonapterin (R11073, EC 5.1.99.8). Catalysed by 7,8-dihydroneopterin aldolase/epimerase/oxygenase: folB.
- Molybdoenzyme molybdenum cofactor => Cytidylyl molybdenum cofactor. Molybdoenzyme molybdenum cofactor + CTP <=> Cytidylyl molybdenum cofactor + Diphosphate (R11582, EC 2.7.7.76). Catalysed by molybdenum cofactor cytidylyltransferase: D7I44_10860.
- 4-Amino-4-deoxychorismate => 4-Aminobenzoate. 4-Amino-4-deoxychorismate <=> 4-Aminobenzoate + Pyruvate (R05553, EC 4.1.3.38). Catalysed by 4-amino-4-deoxychorismate lyase: D7I44_05135.
